Nucleotides and nucleic acids in Herbaspirillum hiltneri N3
Subsystem of EMBL GEMs Herbaspirillum hiltneri N3, a genome-scale metabolic model of Herbaspirillum hiltneri N3. It holds 3 reactions and 2 genes.
The model file names no subsystems; reactions are grouped by the subsystem or pathway that their identifiers have in BiGG, VMH, KEGG or MetaCyc, so a group may be only a fragment of its pathway.

reaction | equation | compartment | EC | gene rule | PMID
ADADir: Deoxycytidine kinase | ATP + Deoxycytidine → ADP + DCMP + H+ | cytosol | 2.7.1.145, 2.7.1.213, 2.7.1.74 | - | -
DINSK: Deoxyinosine kinase | ATP + Deoxyinosine → ADP + DIMP | cytosol | - | WP_053195864.1 | -
URIC: Uricase | 2 H2O + O2 + Urate → Allantoin + CO2 + Hydrogen peroxide | cytosol | 1.7.3.3 | WP_053199760.1 | -

Genes: WP_053195864.1, WP_053199760.1